Glycolysis in Teichococcus aestuarii

Class: Carbohydrate degradation. Proteins placed by automatic annotation (unreviewed entries).

Sub-pathway: D-glyceraldehyde 3-phosphate and glycerone phosphate from D-glucose
Step 2 of 4: glucose-6-phosphate isomerase (EC 5.3.1.9). Genes: pgi (CR165_09525, A0A2U1V4K9)
  alpha-D-glucose 6-phosphate = beta-D-fructose 6-phosphate [RHEA:11816]
Step 4 of 4: fructose-bisphosphate aldolase (EC 4.1.2.13). Genes: CR165_14635 (A0A2U1V2S5)
  beta-D-fructose 1,6-bisphosphate = D-glyceraldehyde 3-phosphate + dihydroxyacetone phosphate [RHEA:14729]

Sub-pathway: D-glyceraldehyde 3-phosphate from glycerone phosphate
Step 1 of 1: triose-phosphate isomerase (EC 5.3.1.1). Genes: tpiA (CR165_19320, A0A2U1UZS5)
  D-glyceraldehyde 3-phosphate = dihydroxyacetone phosphate [RHEA:18585]

Sub-pathway: pyruvate from D-glyceraldehyde 3-phosphate
Step 2 of 5: phosphoglycerate kinase (EC 2.7.2.3). Genes: pgk (CR165_02520, A0A2U1VA45)
  (2R)-3-phosphoglycerate + ATP = (2R)-3-phospho-glyceroyl phosphate + ADP [RHEA:14801]
Step 3 of 5: phosphoglycerate mutase (2,3-diphosphoglycerate-dependent) (EC 5.4.2.11); phosphoglycerate mutase (2,3-diphosphoglycerate-independent) (EC 5.4.2.12). Genes: gpmI (CR165_07155, A0A2U1V729)
  (2R)-2-phosphoglycerate = (2R)-3-phosphoglycerate [RHEA:15901]
Step 4 of 5: phosphopyruvate hydratase (EC 4.2.1.11). Genes: eno (CR165_01010, A0A2U1V9D2)
  (2R)-2-phosphoglycerate = phosphoenolpyruvate + H2O [RHEA:10164]
Step 5 of 5: pyruvate kinase (EC 2.7.1.40). Genes: pyk (CR165_14980, A0A2U1V202)
  pyruvate + ATP = phosphoenolpyruvate + ADP + H(+) [RHEA:18157]
